EMBL GEMs Mycoplasma capricolum subsp capricolum ATCC 27343: Membrane Metabolism
Organism: Mycoplasma capricolum subsp capricolum ATCC 27343
9 reactions.
The model file names no subsystems; reactions are grouped by the subsystem or pathway that their identifiers have in BiGG, VMH, KEGG or MetaCyc, so a group may be only a fragment of its pathway.

1. FASm220
   3 H+ + (S)-Methylmalonyl-CoA + 2 NADPH + Arachidic acid → CO2 + CoA + H2O + 2 NADP+ + Methyl behenic acid  (cytosol)

2. FASm240
   3 H+ + (S)-Methylmalonyl-CoA + 2 NADPH + Methyl behenic acid → CO2 + CoA + H2O + 2 NADP+ + Dimethyl lignoceric acid  (cytosol)

3. FASm260
   3 H+ + (S)-Methylmalonyl-CoA + 2 NADPH + Dimethyl lignoceric acid → CO2 + CoA + H2O + 2 NADP+ + Tri-methyl hexacosanoate  (cytosol)

4. FASm280
   3 H+ + (S)-Methylmalonyl-CoA + 2 NADPH + Tri-methyl hexacosanoate → CO2 + CoA + H2O + 2 NADP+ + Tetra-methyl octacosanoate  (cytosol)

5. PDIMAS
   2 H+ + 2 Tetra-methyl octacosanoate + Phthiocerol A → 2 H2O + Phthiocerol dimycocerosate A (Mtb)  (cytosol)

6. PREPTHS
   14 H+ + 2 Malonyl-CoA + 2 (S)-Methylmalonyl-CoA + 10 NADPH + Eicosanoyl-ACP (n-C20:0) → 2 CO2 + 4 CoA + 5 H2O + 10 NADP+ + Phthiocerol precursor bound ACP  (cytosol)

7. PREPHACPH
   H2O + Phthiocerol precursor bound ACP → Acyl carrier protein + H+ + Phthiocerol precursor  (cytosol)

8. PHTHDLS
   H+ + Phthiocerol precursor → CO2 + Phthiodolone  (cytosol)

9. PHTHS
   S-Adenosyl-L-methionine + NADPH + Phthiodolone → S-Adenosyl-L-homocysteine + NADP+ + Phthiocerol A  (cytosol)